Target: IGHV3-73
Organism: Homo sapiens
Evidence: text mining, prediction, high-throughput screens or automatic expansion of pathway diagrams; not curated as such by hand
Identifier: A0A0B4J1V6
Protein name: Immunoglobulin heavy variable 3-73

Text-mined or predicted regulation:
- Transcription factors without a cited paper, each regulates transcription of IGHV3-73: CTCF [PAZAR, DoRothEA confidence D]

Intercellular roles and location: cell surface, ecm, extracellular, plasma membrane, secreted